Fatty acid biosynthesis in Modestobacter italicus

Class: Lipid metabolism. Proteins placed by automatic annotation (unreviewed entries).

Member: beta-ketoacyl-[acyl-carrier-protein] synthase III (EC 2.3.1.180). Genes: fabH (MODMU_1844, I4EV68)
  malonyl-[ACP] + acetyl-CoA + H(+) = 3-oxobutanoyl-[ACP] + CO2 + CoA [RHEA:12080]
Other members. Genes: accB (MODMU_0144, I4EQF3), acpP (MODMU_1843, I4EV67)
